A KEGG organism pathway
Organism: Ruminiclostridium cellulolyticum (Prokaryotes > Bacteria > Clostridia > Ruminiclostridium)
The steps and any description are KEGG's general ones. This genome's genes are matched to them by orthology.

Reactions:
D-Glucose => D-Glucose 6-phosphate. ATP + D-Glucose <=> ADP + D-Glucose 6-phosphate (R00299, EC 2.7.1.1, 2.7.1.2). Catalysed by hexokinase: Ccel_3221; glucokinase: Ccel_0700.

Name of this pathway: Neomycin, kanamycin and gentamicin biosynthesis - Ruminiclostridium cellulolyticum
KEGG pathway cce00524
Class: Metabolism > Biosynthesis of other secondary metabolites
